Organism: Brassica oleracea
Source: MapMan bin assignment (PLAZA 5.0)

Genes assigned to this bin (2):
- BolC2t07135H
- BolC9t58328H

MapMan bin: RNA processing > pre-mRNA splicing > U2-type-intron-specific major spliceosome > U2 small nuclear ribonucleoprotein particle (snRNP) > pre-mRNA splicing factor (SPF31)
Identifier: 16.2.1.2.7
Parent bin: RNA processing > pre-mRNA splicing > U2-type-intron-specific major spliceosome > U2 small nuclear ribonucleoprotein particle (snRNP)
